UMP biosynthesis via de novo pathway in Rodentibacter heidelbergensis

Class: Pyrimidine metabolism. Proteins placed by automatic annotation (unreviewed entries).

Sub-pathway: orotate from (S)-dihydroorotate (quinone route)
Step 1 of 1: dihydroorotate dehydrogenase (quinone) (EC 1.3.5.2). Genes: pyrD (BKK48_00855, A0A1V3ICC8)
  (S)-dihydroorotate + a quinone = orotate + a quinol [RHEA:30187]

Sub-pathway: UMP from orotate
Step 1 of 2: orotate phosphoribosyltransferase (EC 2.4.2.10). Genes: pyrE (BKK48_02035, A0A1V3IB43)
  orotidine 5'-phosphate + diphosphate = orotate + 5-phospho-alpha-D-ribose 1-diphosphate [RHEA:10380]
Step 2 of 2: orotidine-5'-phosphate decarboxylase (EC 4.1.1.23). Genes: pyrF (BKK48_01170, A0A1V3IBR8)
  orotidine 5'-phosphate + H(+) = UMP + CO2 [RHEA:11596]
